Pathway: Styrene degradation - Thioalkalivibrio paradoxus
KEGG pathway tti00643
Organism: Thioalkalivibrio paradoxus (Prokaryotes > Bacteria > other Gammaproteobacteria > Thioalkalivibrio)
Derived from the reference map by orthology, which does not show that the pathway is active here.
Class: Metabolism > Xenobiotics biodegradation and metabolism

[Reactions]
* Acrylamide => Acrylic acid. Acrylic acid + Ammonia <=> Acrylamide + H2O (R05551, EC 3.5.1.4). Catalysed by amidase: THITH_11220.
* 2-Phenylacetamide => Phenylacetic acid. 2-Phenylacetamide + H2O <=> Phenylacetic acid + Ammonia (R02540, EC 3.5.1.4). Catalysed by amidase: THITH_11220.
